MapMan bin: RNA biosynthesis > DNA-dependent RNA polymerase (Pol) complexes > Pol I-V shared regulatory components > subunit 6
Species: Salvia bowleyana
Database: MapMan bin assignment (PLAZA 5.0)
Identifier: 15.1.6.4
Parent bin: RNA biosynthesis > DNA-dependent RNA polymerase (Pol) complexes > Pol I-V shared regulatory components

Genes assigned to this bin (1):
- SalBow5G5531
